Peptidoglycan biosynthesis in Niabella ginsenosidivorans

Class: Cell wall biogenesis. Proteins placed by automatic annotation (unreviewed entries).

Member: D-alanine--D-alanine ligase (EC 6.3.2.4). Genes: ddl (A8C56_04670, A0A1A9HYA1)
  2 D-alanine + ATP = D-alanyl-D-alanine + ADP + phosphate + H(+) [RHEA:11224]
Member: UDP-N-acetylmuramate dehydrogenase (EC 1.3.1.98). Genes: murB (A8C56_14620, A0A1A9I8F4)
  UDP-N-acetyl-alpha-D-muramate + NADP(+) = UDP-N-acetyl-3-O-(1-carboxyvinyl)-alpha-D-glucosamine + NADPH + H(+) [RHEA:12248]
Member: glutamate racemase (EC 5.1.1.3). Genes: murI (A8C56_00365, A0A1A9HYS9)
  L-glutamate = D-glutamate [RHEA:12813]
Member: UDP-N-acetylmuramoyl-L-alanine--D-glutamate ligase (EC 6.3.2.9). Genes: murD (A8C56_16280, A0A1A9I6H6)
  UDP-N-acetyl-alpha-D-muramoyl-L-alanine + D-glutamate + ATP = UDP-N-acetyl-alpha-D-muramoyl-L-alanyl-D-glutamate + ADP + phosphate + H(+) [RHEA:16429]
Member: UDP-N-acetylglucosamine 1-carboxyvinyltransferase (EC 2.5.1.7). Genes: murA (A8C56_00370, A0A1A9HYR6)
  phosphoenolpyruvate + UDP-N-acetyl-alpha-D-glucosamine = UDP-N-acetyl-3-O-(1-carboxyvinyl)-alpha-D-glucosamine + phosphate [RHEA:18681]
Member: UDP-N-acetylmuramate--L-alanine ligase (EC 6.3.2.8). Genes: A8C56_16265 (A0A1A9I8Q9)
  UDP-N-acetyl-alpha-D-muramate + L-alanine + ATP = UDP-N-acetyl-alpha-D-muramoyl-L-alanine + ADP + phosphate + H(+) [RHEA:23372]
Member: UDP-N-acetylmuramoyl-L-alanyl-D-glutamate--2,6-diaminopimelate ligase (EC 6.3.2.13). Genes: murE (A8C56_16290, A0A1A9I6M6)
  UDP-N-acetyl-alpha-D-muramoyl-L-alanyl-D-glutamate + meso-2,6-diaminopimelate + ATP = UDP-N-acetyl-alpha-D-muramoyl-L-alanyl-gamma-D-glutamyl-meso-2,6-diaminopimelate + ADP + phosphate + H(+) [RHEA:23676]
Member: peptidoglycan glycosyltransferase (EC 2.4.99.28). Genes: mtgA (A8C56_20290, A0A1A9I8L6)
  [GlcNAc-(1->4)-Mur2Ac(oyl-L-Ala-gamma-D-Glu-L-Lys-D-Ala-D-Ala)](n)-di-trans,octa-cis-undecaprenyl diphosphate + beta-D-GlcNAc-(1->4)-Mur2Ac(oyl-L-Ala-gamma-D-Glu-L-Lys-D-Ala-D-Ala)-di-trans,octa-cis-undecaprenyl diphosphate = [GlcNAc-(1->4)-Mur2Ac(oyl-L-Ala-gamma-D-Glu-L-Lys-D-Ala-D-Ala)](n+1)-di-trans,octa-cis-undecaprenyl diphosphate + di-trans,octa-cis-undecaprenyl diphosphate + H(+) [RHEA:23708]
Member: UDP-N-acetylmuramoyl-tripeptide--D-alanyl-D-alanine ligase (EC 6.3.2.10). Genes: murF (A8C56_16855, A0A1A9IBS2)
  D-alanyl-D-alanine + UDP-N-acetyl-alpha-D-muramoyl-L-alanyl-gamma-D-glutamyl-meso-2,6-diaminopimelate + ATP = UDP-N-acetyl-alpha-D-muramoyl-L-alanyl-gamma-D-glutamyl-meso-2,6-diaminopimeloyl-D-alanyl-D-alanine + ADP + phosphate + H(+) [RHEA:28374]
Member: phospho-N-acetylmuramoyl-pentapeptide-transferase (EC 2.7.8.13). Genes: mraY (A8C56_16285, A0A1A9I6I6)
  UDP-N-acetyl-alpha-D-muramoyl-L-alanyl-gamma-D-glutamyl-meso-2,6-diaminopimeloyl-D-alanyl-D-alanine + di-trans,octa-cis-undecaprenyl phosphate = di-trans,octa-cis-undecaprenyl diphospho-N-acetyl-alpha-D-muramoyl-L-alanyl-D-glutamyl-meso-2,6-diaminopimeloyl-D-alanyl-D-alanine + UMP [RHEA:28386]
Member: undecaprenyldiphospho-muramoylpentapeptide beta-N-acetylglucosaminyltransferase (EC 2.4.1.227). Genes: murG (A8C56_16270, A0A1A9I3R3)
  di-trans,octa-cis-undecaprenyl diphospho-N-acetyl-alpha-D-muramoyl-L-alanyl-D-glutamyl-meso-2,6-diaminopimeloyl-D-alanyl-D-alanine + UDP-N-acetyl-alpha-D-glucosamine = di-trans,octa-cis-undecaprenyl diphospho-[N-acetyl-alpha-D-glucosaminyl-(1->4)]-N-acetyl-alpha-D-muramoyl-L-alanyl-D-glutamyl-meso-2,6-diaminopimeloyl-D-alanyl-D-alanine + UDP + H(+) [RHEA:31227]
Other members. Genes: A8C56_07400 (A0A1A9HZK2), A8C56_10680 (A0A1A9I147), A8C56_07405 (A0A1A9I192), A8C56_12970 (A0A1A9I2L5), A8C56_16605 (A0A1A9I3W5), A8C56_15640 (A0A1A9I4G2)
